One subsystem of Gut microbiome atlas model msp_1978, a genome-scale metabolic model of unclassified Bacteroidales (metagenomic species pangenome msp_1978): 8 reactions.
The model file names no subsystems; reactions are grouped by the subsystem or pathway that their identifiers have in BiGG, VMH, KEGG or MetaCyc, so a group may be only a fragment of its pathway.

1. ATP:pyridoxal 5'-phosphotransferase, EC 2.7.1.35
   ATP + Pyridoxal → ADP + Pyridoxal phosphate  (cytosol)

2. Pyridoxine:NADP+ 4-oxidoreductase, EC 1.1.1.65
   NADPH + H+ + Pyridoxal → NADP + Pyridoxol  (cytosol)

3. 4-phospho-D-erythronate:NAD+ 2-oxidoreductase, EC 1.1.1.290
   NAD + 4-Phosphoerythronate ⇌ NADH + H+ + 2-Oxo-3-hydroxy-4-phosphobutanoate  (cytosol)

4. O-Phospho-4-hydroxy-L-threonine:2-oxoglutarate aminotransferase, EC 2.6.1.52
   2-Oxoglutarate + 4-(Phosphonooxy)-threonine ⇌ L-Glutamate + 2-Oxo-3-hydroxy-4-phosphobutanoate  (cytosol)

5. O-Phospho-4-hydroxy-L-threonine phospho-lyase (adding water), EC 4.2.3.1
   H2O + 4-(Phosphonooxy)-threonine → Phosphate + H+ + 4-Hydroxy-L-threonine  (cytosol)

6. NAD-dependent threonine 4-phosphate dehydrogenase, EC 1.1.1.262
   NAD + 4-(Phosphonooxy)-threonine ⇌ NADH + H+ + 2-Amino-3-oxo-4-phosphonooxybutyrate  (cytosol)

7. rxn05116
   H+ + 2-Amino-3-oxo-4-phosphonooxybutyrate → CO2 + 3-Amino-2-oxopropyl phosphate  (cytosol)

8. pyridoxine 5'-phosphate synthase, EC 2.6.99.2
   1-deoxy-D-xylulose5-phosphate + 3-Amino-2-oxopropyl phosphate → 2 H2O + Phosphate + 2 H+ + Pyridoxine phosphate  (cytosol)

Subsystem: Vitamin B6 metabolism